Oxidative phosphorylation in Pediculus humanus complex sp. D MA-2014

Class: Energy metabolism. Proteins placed by automatic annotation (unreviewed entries).

Member: cytochrome-c oxidase (EC 7.1.1.9). Genes: COI (A0A0F6NHF1)
  4 Fe(II)-[cytochrome c] + O2 + 8 H(+)(in) = 4 Fe(III)-[cytochrome c] + 2 H2O + 4 H(+)(out) [RHEA:11436]
